Lysine degradation - Halapricum salinum
KEGG pathway hsn00310
Organism: Halapricum salinum (Prokaryotes > Archaea > Methanobacteriota > Halapricum)
Projected from a reference pathway through KEGG orthologs, so not all of it need apply to this organism.
Class: Metabolism > Amino acid metabolism

## Reactions
5-Oxopentanoate <=> Glutarate. 5-Oxopentanoate + NAD+ + H2O <=> Glutarate + NADH + H+ (R02401, EC 1.2.1.20). Catalysed by succinate-semialdehyde dehydrogenase / glutarate-semialdehyde dehydrogenase: DV733_03225.
Glutaryl-CoA => Crotonoyl-CoA. Glutaryl-CoA + Electron-transferring flavoprotein <=> Crotonoyl-CoA + Reduced electron-transferring flavoprotein + CO2 (R02488, EC 1.3.8.6). Catalysed by glutaryl-CoA dehydrogenase: DV733_05715.
Acetoacetyl-CoA => Acetyl-CoA. 2 Acetyl-CoA <=> CoA + Acetoacetyl-CoA (R00238, EC 2.3.1.9). Catalysed by acetyl-CoA C-acetyltransferase: DV733_16910, DV733_01410.
Enzyme N6-(dihydrolipoyl)lysine => Enzyme N6-(lipoyl)lysine. Enzyme N6-(dihydrolipoyl)lysine + NAD+ <=> Enzyme N6-(lipoyl)lysine + NADH + H+ (R07618, EC 1.8.1.4). Catalysed by dihydrolipoyl dehydrogenase: lpdA (DV733_08515), lpdA (DV733_05575).
(S)-5-Amino-3-oxohexanoic acid => Acetoacetate + L-3-Aminobutyryl-CoA. (S)-5-Amino-3-oxohexanoic acid + Acetyl-CoA <=> L-3-Aminobutyryl-CoA + Acetoacetate (R10564, EC 2.3.1.247). Catalysed by 3-keto-5-aminohexanoate cleavage enzyme: DV733_03480, DV733_08465.
4-Trimethylammoniobutanal => 4-Trimethylammoniobutanoate. 4-Trimethylammoniobutanal + NAD+ + H2O <=> 4-Trimethylammoniobutanoate + NADH + H+ (R03283, EC 1.2.1.3). Catalysed by aldehyde dehydrogenase (NAD+): DV733_03860.
